4 hydroxyphenylacetate catabolism in Neisseria arctica KH1503
Subsystem of EMBL GEMs Neisseria arctica KH1503, a genome-scale metabolic model of Neisseria arctica KH1503. It holds 5 reactions and 2 genes.
The model file names no subsystems; reactions are grouped by the subsystem or pathway that their identifiers have in BiGG, VMH, KEGG or MetaCyc, so a group may be only a fragment of its pathway.

- FADH2 + O2 + 4-Hydroxyphenylacetate → FAD + H2O + 3-4-Dihydroxyphenylacetate in the cytosol. 4 hydroxyphenylacetate 3 monooxygenase FADH2 (EC 1.14.14.9), encoded by WP_047761836.1.
- O2 + 3-4-Dihydroxyphenylacetate → H+ + 2-Hydroxy-5-carboxymethylmuconate-Semialdehyde in the cytosol. 3 4 dihydroxyphenylacetate 2 3 dioxygenase (EC 1.13.11.15), no gene assigned.
- H2O + NAD+ + 2-Hydroxy-5-carboxymethylmuconate-Semialdehyde → 2 H+ + NADH + 5-Carboxymethyl-2-hydroxymuconate in the cytosol. 4 carboxy 2 hydroxymuconate 6 semialdehyde dehydrogenase (EC 1.2.1.60), no gene assigned.
- 5-Carboxymethyl-2-hydroxymuconate → 5-Carboxy-2-oxohept-3-enedioate in the cytosol. 5 carboxymethyl 2 hydroxymuconate delta isomerase (EC 5.3.3.10), no gene assigned.
- H+ + 5-Carboxy-2-oxohept-3-enedioate → CO2 + 2-Hydroxyhepta-2-4-dienedioate in the cytosol. 5 carboxy 2 oxohept 3 enedioate decarboxylation, encoded by WP_047760126.1.